S-adenosylmethioninamine biosynthesis in Vreelandella nanhaiensis

Class: Amine and polyamine biosynthesis. Proteins placed by automatic annotation (unreviewed entries).

Sub-pathway: S-adenosylmethioninamine from S-adenosyl-L-methionine
Step 1 of 1: adenosylmethionine decarboxylase (EC 4.1.1.50). Genes: speD (ELY38_04720, A0A433KVK2)
  S-adenosyl-L-methionine + H(+) = S-adenosyl 3-(methylsulfanyl)propylamine + CO2 [RHEA:15981]
